CTP biosynthesis via de novo pathway in Alternaria arborescens

Class: Pyrimidine metabolism. Proteins placed by automatic annotation (unreviewed entries).

Sub-pathway: CTP from UDP
Step 2 of 2: CTP synthase (glutamine hydrolyzing) (EC 6.3.4.2). Genes: AA0113_g7630 (A0A4Q4RNN6)
  UTP + L-glutamine + ATP + H2O = CTP + L-glutamate + ADP + phosphate + 2 H(+) [RHEA:26426]
